Organism: Colwellia psychrerythraea. Proteins placed by automatic annotation (unreviewed entries).

Member: 6-carboxytetrahydropterin synthase (EC 4.1.2.50). Genes: ND2E_2220 (A0A099KV54)
  7,8-dihydroneopterin 3'-triphosphate + H2O = 6-carboxy-5,6,7,8-tetrahydropterin + triphosphate + acetaldehyde + 2 H(+) [RHEA:27966]
Member: 7-carboxy-7-deazaguanine synthase (EC 4.3.99.3). Genes: queE (ND2E_3751, A0A099KH27)
  6-carboxy-5,6,7,8-tetrahydropterin + H(+) = 7-carboxy-7-carbaguanine + NH4(+) [RHEA:27974]
Member: 7-cyano-7-deazaguanine synthase (EC 6.3.4.20). Genes: queC (ND2E_3752, A0A099KGV6)
  7-carboxy-7-carbaguanine + NH4(+) + 2 ATP = 7-cyano-7-carbaguanine + 2 AMP + 2 diphosphate + 2 H(+) [RHEA:27982]

Pathway: 7-cyano-7-deazaguanine biosynthesis (purine metabolism) in Colwellia psychrerythraea.
